Aminoacyl-tRNA synthetases in Candidatus Levybacteria bacterium

Genome GCA_016432345.1 (Other_Bacteria); 16 of 26 orthologous groups present.

- AlaS, Alanyl-tRNA synthetase (COG0013; EC 6.1.1.7): HYV37_01130 (QQG40910.1, 599 aa)
  tRNA(Ala) + L-alanine + ATP = L-alanyl-tRNA(Ala) + AMP + diphosphate
- AsnS, Aspartyl/asparaginyl-tRNA synthetase (COG0017; EC 6.1.1.22): HYV37_01865 (QQG41051.1, 445 aa)
  tRNA(Asn) + L-asparagine + ATP = L-asparaginyl-tRNA(Asn) + AMP + diphosphate + H(+)
- CysS, Cysteinyl-tRNA synthetase (COG0215; EC 6.1.1.16): HYV37_03425 (QQG40593.1, 371 aa)
  tRNA(Cys) + L-cysteine + ATP = L-cysteinyl-tRNA(Cys) + AMP + diphosphate
- GatA, Asp-tRNAAsn/Glu-tRNAGln amidotransferase A subunit or related amidase (COG0154; EC 6.3.5.7): HYV37_02960 (QQG40506.1, 470 aa)
  L-glutamyl-tRNA(Gln) + L-glutamine + ATP + H2O = L-glutaminyl-tRNA(Gln) + L-glutamate + ADP + phosphate + H(+)
- GatB, Asp-tRNAAsn/Glu-tRNAGln amidotransferase B subunit (COG0064): HYV37_02955 (QQG40505.1, 435 aa)
- GatC, Asp-tRNAAsn/Glu-tRNAGln amidotransferase C subunit (COG0721): HYV37_02965 (QQG40507.1, 93 aa)
- GRS1, Glycyl-tRNA synthetase (COG0423; EC 6.1.1.14): HYV37_02635 (QQG41109.1, 438 aa)
  tRNA(Gly) + glycine + ATP = glycyl-tRNA(Gly) + AMP + diphosphate
- IleS, Isoleucyl-tRNA synthetase (COG0060; EC 6.1.1.5): HYV37_02760 (QQG40469.1, 937 aa)
  tRNA(Ile) + L-isoleucine + ATP = L-isoleucyl-tRNA(Ile) + AMP + diphosphate
- LysS, Lysyl-tRNA synthetase (class I) (COG1384; EC 6.1.1.6): HYV37_01510 (QQG40981.1, 505 aa)
  tRNA(Lys) + L-lysine + ATP = L-lysyl-tRNA(Lys) + AMP + diphosphate
- MetG, Methionyl-tRNA synthetase (COG0143; EC 6.1.1.10): HYV37_01000 (QQG40885.1, 473 aa)
  tRNA(Met) + L-methionine + ATP = L-methionyl-tRNA(Met) + AMP + diphosphate
- PheS, Phenylalanyl-tRNA synthetase alpha subunit (COG0016; EC 6.1.1.20): HYV37_03930 (QQG40676.1, 345 aa)
  tRNA(Phe) + L-phenylalanine + ATP = L-phenylalanyl-tRNA(Phe) + AMP + diphosphate + H(+)
- PheT, Phenylalanyl-tRNA synthetase beta subunit (COG0072; EC 6.1.1.20): HYV37_03935 (QQG40677.1, 653 aa)
  tRNA(Phe) + L-phenylalanine + ATP = L-phenylalanyl-tRNA(Phe) + AMP + diphosphate + H(+)
- SerS, Seryl-tRNA synthetase (COG0172; EC 6.1.1.11): HYV37_01525 (QQG40984.1, 415 aa)
  (1) tRNA(Ser) + L-serine + ATP = L-seryl-tRNA(Ser) + AMP + diphosphate + H(+). (2) tRNA(Sec) + L-serine + ATP = L-seryl-tRNA(Sec) + AMP + diphosphate + H(+)
- TyrS, Tyrosyl-tRNA synthetase (COG0162; EC 6.1.1.1): HYV37_03950 (QQG40680.1, 390 aa)
  tRNA(Tyr) + L-tyrosine + ATP = L-tyrosyl-tRNA(Tyr) + AMP + diphosphate + H(+)
- ThrS, Threonyl-tRNA synthetase (COG0441; EC 6.1.1.3): HYV37_03860 (QQG40663.1, 412 aa)
  tRNA(Thr) + L-threonine + ATP = L-threonyl-tRNA(Thr) + AMP + diphosphate + H(+)
- ValS, Valyl-tRNA synthetase (COG0525; EC 6.1.1.9): HYV37_00065 (QQG40714.1, 689 aa)
  tRNA(Val) + L-valine + ATP = L-valyl-tRNA(Val) + AMP + diphosphate
Not found in this genome: ArgS (COG0018), AspS (COG0173), GlyS (COG0751), GlyQ (COG0752), HisS (COG0124), LeuS (COG0495), LysU (COG1190), ProS (COG0442), SepRS (COG2024), TrpS (COG0180)
